Enterobactin biosynthesis in Pseudomonas cavernicola

Class: Siderophore biosynthesis. Proteins placed by automatic annotation (unreviewed entries).

Member. Genes: D3879_12345 (A0A418XND9)
  apo-[peptidyl-carrier protein] + CoA = holo-[peptidyl-carrier protein] + adenosine 3',5'-bisphosphate + H(+) [RHEA:46228]
  apo-[aryl-carrier protein] + CoA = holo-[aryl-carrier protein] + adenosine 3',5'-bisphosphate + H(+) [RHEA:48404]
